L-lysine degradation via saccharopine pathway in Halobacteriovorax marinus SJ

Class: Amino-acid degradation. Proteins placed by automatic annotation (unreviewed entries).

Sub-pathway: glutaryl-CoA from L-lysine
Step 6 of 6: dihydrolipoyllysine-residue succinyltransferase (EC 2.3.1.61). Genes: odhB (BMS_2257, E1X487)
  N(6)-[(R)-dihydrolipoyl]-L-lysyl-[protein] + succinyl-CoA = N(6)-[(R)-S(8)-succinyldihydrolipoyl]-L-lysyl-[protein] + CoA [RHEA:15213]
